Tricarboxylic acid cycle in Actinomycetospora cinnamomea

Class: Carbohydrate metabolism. Proteins placed by automatic annotation (unreviewed entries).

Sub-pathway: (S)-malate from fumarate
Step 1 of 1: fumarate hydratase (EC 4.2.1.2). Genes: fumC (C8D89_108239, A0A2U1F8Y1)
  (S)-malate = fumarate + H2O [RHEA:12460]

Sub-pathway: isocitrate from oxaloacetate
Step 1 of 2: citrate synthase (unknown stereospecificity) (EC 2.3.3.16); citrate (Si)-synthase (EC 2.3.3.1). Genes: C8D89_102376 (A0A2U1FM58)
  oxaloacetate + acetyl-CoA + H2O = citrate + CoA + H(+) [RHEA:16845]
Step 2 of 2: aconitate hydratase (EC 4.2.1.3). Genes: C8D89_10342 (A0A2U1FHQ4)
  citrate = D-threo-isocitrate [RHEA:10336]

Sub-pathway: succinyl-CoA from 2-oxoglutarate (dehydrogenase route)
Step 1 of 1: dihydrolipoyllysine-residue succinyltransferase (EC 2.3.1.61); oxoglutarate dehydrogenase (succinyl-transferring) (EC 1.2.4.2). Genes: C8D89_101717 (A0A2U1FRR3)
  N(6)-[(R)-dihydrolipoyl]-L-lysyl-[protein] + succinyl-CoA = N(6)-[(R)-S(8)-succinyldihydrolipoyl]-L-lysyl-[protein] + CoA [RHEA:15213]
  N(6)-[(R)-lipoyl]-L-lysyl-[protein] + 2-oxoglutarate + H(+) = N(6)-[(R)-S(8)-succinyldihydrolipoyl]-L-lysyl-[protein] + CO2 [RHEA:12188]

Sub-pathway: succinate from succinyl-CoA (ligase route)
Step 1 of 1: succinate--CoA ligase (ADP-forming) (EC 6.2.1.5); succinate--CoA ligase (GDP-forming) (EC 6.2.1.4). Genes: sucC (C8D89_11081, A0A2U1F6Y5), sucD (C8D89_11082, A0A2U1F6Y6)
  succinate + ATP + CoA = succinyl-CoA + ADP + phosphate [RHEA:17661]
  GTP + succinate + CoA = succinyl-CoA + GDP + phosphate [RHEA:22120]

Not placed at a step:
Other members. Genes: C8D89_12440 (A0A2U1EC11)
